Sulfur metabolism - Stieleria magnilauensis
KEGG pathway smae00920
Organism: Stieleria magnilauensis (Prokaryotes > Bacteria > Planctomycetota > Stieleria)
Genes are placed on KEGG's reference pathway by orthology. The organism may not use every step.
Only part of this genome's gene assignments is listed here.
Class: Metabolism > Energy metabolism

[Assimilatory sulfate reduction, sulfate => H2S (module M00176, complete in this genome)]
1) Sulfate <=> Adenylyl sulfate. ATP + Sulfate <=> Diphosphate + Adenylyl sulfate (R00529, EC 2.7.7.4). Catalysed by bifunctional enzyme CysN/CysC: cysNC (TBK1r_04520); sulfate adenylyltransferase subunit 2: cysD (TBK1r_04510).
2) Adenylyl sulfate => 3'-Phosphoadenylyl sulfate. ATP + Adenylyl sulfate <=> ADP + 3'-Phosphoadenylyl sulfate (R00509, EC 2.7.1.25). Catalysed by adenylylsulfate kinase: cysC (TBK1r_68510); bifunctional enzyme CysN/CysC: cysNC.
3) 3'-Phosphoadenylyl sulfate => Sulfite. Thioredoxin + 3'-Phosphoadenylyl sulfate <=> Thioredoxin disulfide + Sulfite + Adenosine 3',5'-bisphosphate (R02021, EC 1.8.4.8). Catalysed by phosphoadenosine phosphosulfate reductase: cysH (TBK1r_03170).
4) Sulfite <=> Hydrogen sulfide. Hydrogen sulfide + 3 NADP+ + 3 H2O <=> Sulfite + 3 NADPH + 3 H+ (R00858, EC 1.8.1.2). Catalysed by sulfite reductase (NADPH) flavoprotein alpha-component: cysJ (TBK1r_56090). Alternatively: Hydrogen sulfide + 6 Oxidized ferredoxin + 3 H2O <=> Sulfite + 6 Reduced ferredoxin + 6 H+ (R00859, EC 1.8.7.1). Catalysed by sulfite reductase (ferredoxin): cysI (TBK1r_60960).

[Cysteine biosynthesis, serine => cysteine (module M00021, complete in this genome)]
1) L-Serine => O-Acetyl-L-serine. L-Serine + Acetyl-CoA <=> O-Acetyl-L-serine + CoA (R00586, EC 2.3.1.30). Catalysed by serine O-acetyltransferase: cysE (TBK1r_33560).
2) O-Acetyl-L-serine + Hydrogen sulfide => L-Cysteine. O-Acetyl-L-serine + Hydrogen sulfide <=> L-Cysteine + Acetate (R00897, EC 2.5.1.47). Catalysed by cysteine synthase: cysK1 (TBK1r_04410).

[Further reactions]
O-Succinyl-L-homoserine + Hydrogen sulfide => Succinate + L-Homocysteine. O-Succinyl-L-homoserine + Hydrogen sulfide <=> L-Homocysteine + Succinate (R01288, EC 2.5.1.48). Catalysed by cystathionine gamma-synthase: metC_2 (TBK1r_75610).
L-Homoserine => O-Succinyl-L-homoserine. Succinyl-CoA + L-Homoserine <=> CoA + O-Succinyl-L-homoserine (R01777, EC 2.3.1.46). Catalysed by homoserine O-acetyltransferase/O-succinyltransferase: metX (TBK1r_32950).

[Modules complete in this genome]
Cysteine biosynthesis, serine => cysteine (M00021)
Assimilatory sulfate reduction, sulfate => H2S (M00176)
